L-phenylalanine biosynthesis in Nesterenkonia xinjiangensis

Class: Amino-acid biosynthesis. Proteins placed by automatic annotation (unreviewed entries).

Sub-pathway: phenylpyruvate from prephenate
Step 1 of 1: prephenate dehydratase (EC 4.2.1.51). Genes: HNR09_001544 (A0A7Z0GNG8)
  prephenate + H(+) = 3-phenylpyruvate + CO2 + H2O [RHEA:21648]
